Organism: Solanum lycopersicum
Source: MapMan bin assignment (PLAZA 5.0)

Genes assigned to this bin (5):
Solyc00g500260.1, Solyc00g500312.1, Solyc00g500362.1, Solyc09g050040.1, Solyc11g043190.1

MapMan bin: Protein biosynthesis > organelle machinery > mitochondrial ribosome > large ribosomal subunit proteome > component mtRPL5
Identifier: 17.7.1.1.6
Parent bin: Protein biosynthesis > organelle machinery > mitochondrial ribosome > large ribosomal subunit proteome
